Organism: Sequoiadendron giganteum
Source: MapMan bin assignment (PLAZA 5.0)

Genes assigned to this bin (1):
- SEGI_27663

MapMan bin: Vesicle trafficking > post-Golgi trafficking > clathrin coated vesicle (CCV) machinery > AP-1 trans-Golgi network cargo adaptor complex > medium subunit mu (AP1M)
Identifier: 22.3.1.2.3
Parent bin: Vesicle trafficking > post-Golgi trafficking > clathrin coated vesicle (CCV) machinery > AP-1 trans-Golgi network cargo adaptor complex
